7-cyano-7-deazaguanine biosynthesis in Campylobacter lari RM2100

Class: Purine metabolism. Proteins placed by automatic annotation (unreviewed entries).

Member: 6-carboxytetrahydropterin synthase (EC 4.1.2.50). Genes: queD (Cla_1423, B9KDV0)
  7,8-dihydroneopterin 3'-triphosphate + H2O = 6-carboxy-5,6,7,8-tetrahydropterin + triphosphate + acetaldehyde + 2 H(+) [RHEA:27966]
Member: 7-carboxy-7-deazaguanine synthase (EC 4.3.99.3). Genes: queE (Cla_1424, B9KDV1)
  6-carboxy-5,6,7,8-tetrahydropterin + H(+) = 7-carboxy-7-carbaguanine + NH4(+) [RHEA:27974]
Member: 7-cyano-7-deazaguanine synthase (EC 6.3.4.20). Genes: queC (Cla_0728, B9KG72)
  7-carboxy-7-carbaguanine + NH4(+) + 2 ATP = 7-cyano-7-carbaguanine + 2 AMP + 2 diphosphate + 2 H(+) [RHEA:27982]
